bitter acids biosynthesis

Organism: Oryza sativa japonica Nipponbare
Source: RiceCyc 3.0 (computationally predicted pathway/genome database)

Reaction steps:
[humulone biosynthesis]
1. 3 malonyl-CoA + isovaleryl-CoA => phlorisovalerophenone + 3 CO2 + 4 coenzyme A (EC 2.3.1.156; 2.3.1.156-RXN)
   no enzyme is linked to this step in the database
2. phlorisovalerophenone + dimethylallyl-PP => 4-prenylphlorisovalerophenone + diphosphate (EC 2.5.1.-; RXN-7811)
   enzyme: prenyltransferase, encoded by LOC_Os12g08070.1 (LOC_OS12G08070.1), LOC_Os08g29970.1 (LOC_OS08G29970.1), LOC_Os08g29910.1 (LOC_OS08G29910.1), LOC_Os08g23320.1 (LOC_OS08G23320.1), LOC_Os05g23950.1 (LOC_OS05G23950.1), LOC_Os04g14190.1 (LOC_OS04G14190.1), LOC_Os04g14110.1 (LOC_OS04G14110.1), LOC_Os03g09060.1 (LOC_OS03G09060.1), LOC_Os02g39290.1 (LOC_OS02G39290.1)
3. 4-prenylphlorisovalerophenone + dimethylallyl-PP => diprenylphlorisovalerophenone + diphosphate (EC 2.5.1.-; RXN-7810)
   enzyme: prenyltransferase, encoded by LOC_Os12g08070.1 (LOC_OS12G08070.1), LOC_Os08g29970.1 (LOC_OS08G29970.1), LOC_Os08g29910.1 (LOC_OS08G29910.1), LOC_Os08g23320.1 (LOC_OS08G23320.1), LOC_Os05g23950.1 (LOC_OS05G23950.1), LOC_Os04g14190.1 (LOC_OS04G14190.1), LOC_Os04g14110.1 (LOC_OS04G14110.1), LOC_Os03g09060.1 (LOC_OS03G09060.1), LOC_Os02g39290.1 (LOC_OS02G39290.1)
4. diprenylphlorisovalerophenone + O2 => humulone + H2O (EC 1.14.99.M4; RXN-7807)
   no enzyme is linked to this step in the database
[cohumulone biosynthesis]
5. 3 malonyl-CoA + isobutyryl-CoA => phlorisobutyrophenone + 3 CO2 + 4 coenzyme A (EC 2.3.1.156; RXN-7805)
   no enzyme is linked to this step in the database
6. phlorisobutyrophenone + dimethylallyl-PP => 4-prenylphlorisobutyrophenone + diphosphate (EC 2.5.1.-; RXN-7812)
   enzyme: prenyltransferase, encoded by LOC_Os12g08070.1 (LOC_OS12G08070.1), LOC_Os08g29970.1 (LOC_OS08G29970.1), LOC_Os08g29910.1 (LOC_OS08G29910.1), LOC_Os08g23320.1 (LOC_OS08G23320.1), LOC_Os05g23950.1 (LOC_OS05G23950.1), LOC_Os04g14190.1 (LOC_OS04G14190.1), LOC_Os04g14110.1 (LOC_OS04G14110.1), LOC_Os03g09060.1 (LOC_OS03G09060.1), LOC_Os02g39290.1 (LOC_OS02G39290.1)
7. 4-prenylphlorisobutyrophenone + dimethylallyl-PP => diprenylphlorisobutyrophenone + diphosphate (EC 2.5.1.-; RXN-7813)
   enzyme: prenyltransferase, encoded by LOC_Os12g08070.1 (LOC_OS12G08070.1), LOC_Os08g29970.1 (LOC_OS08G29970.1), LOC_Os08g29910.1 (LOC_OS08G29910.1), LOC_Os08g23320.1 (LOC_OS08G23320.1), LOC_Os05g23950.1 (LOC_OS05G23950.1), LOC_Os04g14190.1 (LOC_OS04G14190.1), LOC_Os04g14110.1 (LOC_OS04G14110.1), LOC_Os03g09060.1 (LOC_OS03G09060.1), LOC_Os02g39290.1 (LOC_OS02G39290.1)
8. diprenylphlorisobutyrophenone + O2 => cohumulone + H2O (EC 1.14.99.M4; RXN-7809)
   no enzyme is linked to this step in the database

Genes (9): LOC_Os12g08070.1, LOC_Os08g29970.1, LOC_Os08g29910.1, LOC_Os08g23320.1, LOC_Os05g23950.1, LOC_Os04g14190.1, LOC_Os04g14110.1, LOC_Os03g09060.1, LOC_Os02g39290.1

Identifier: PWY-5134
Sub-pathways: humulone biosynthesis; cohumulone biosynthesis
Linked pathways: isobutyryl-CoA -> valine degradation I; isovaleryl-CoA -> leucine degradation I
